A KEGG organism pathway
Organism: Limnospira platensis (Prokaryotes > Bacteria > Cyanobacteriota > Limnospira)
The steps and any description are KEGG's general ones. This genome's genes are matched to them by orthology.

## Reactions
* (5S,6S)-6-Amino-5-hydroxycyclohexa-1,3-diene-1-carboxylate <=> (1R,6S)-6-Amino-5-oxocyclohex-2-ene-1-carboxylate (R09707, EC 5.3.3.17). Catalysed by trans-2,3-dihydro-3-hydroxyanthranilate isomerase: NIES39_G00230.
* Chorismate => Anthranilate. Chorismate + L-Glutamine <=> Anthranilate + Pyruvate + L-Glutamate (R00986, EC 4.1.3.27). Catalysed by anthranilate synthase component I: trpE (NIES39_G00240); anthranilate synthase component II: trpG (NIES39_D04400).

## Compounds on the reference map, across all species
Anthranilate; Chorismate; Pyocyanine; Octanoyl-CoA; Anthraniloyl-CoA; 2-Heptyl-3-hydroxy-quinolone; Phenazine-1,6-dicarboxylic acid; 2-Amino-2-deoxyisochorismate; (5S,6S)-6-Amino-5-hydroxycyclohexa-1,3-diene-1-carboxylate; (1R,6S)-6-Amino-5-oxocyclohex-2-ene-1-carboxylate; 2-Heptyl-4(1H)-quinolone; 5,10-Dihydrophenazine-1-carboxylate; 9-(Dimethylallyl)-5,10-dihydrophenazine-1-carboxylate; 5-Methylphenazine-1-carboxylate; (1R,6R)-1,4,5,5a,6,9-Hexahydrophenazine-1,6-dicarboxylate; (1R,10aS)-1,4,10,10a-Tetrahydrophenazine-1,6-dicarboxylate; (5aS)-5,5a-Dihydrophenazine-1,6-dicarboxylate; (1R,10aS)-1,4,10,10a-Tetrahydrophenazine-1-carboxylate; (10aS)-10,10a-Dihydrophenazine-1-carboxylate; (1R)-1,4,5,10-Tetrahydrophenazine-1-carboxylate; Phenazine-1-carboxylate; (2-Aminobenzoyl)acetyl-CoA; (2-Aminobenzoyl)acetate; (1R,5aS,6R)-4a-Hydroxy-1,4,4a,5,5a,6,9,10a-octahydrophenazine-1,6-dicarboxylate; 5,10-Dihydrophenazine-1,6-dicarboxylate; 5,10-Dihydrophenazine; Phenazine; 1-Hydroxyphenazine; S-Anthraniloyl-L-cysteinyl-protein; S-Octanoyl-L-cysteinyl-protein; 1-(2-Aminophenyl)decane-1,3-dione

Name of this pathway: Phenazine biosynthesis - Limnospira platensis
KEGG pathway arp00405
Class: Metabolism > Biosynthesis of other secondary metabolites

## Related pathways
* Phenylalanine, tyrosine and tryptophan biosynthesis
